Pyridoxal 5'-phosphate salvage in Zobellella denitrificans

Class: Cofactor metabolism. Proteins placed by automatic annotation (unreviewed entries).

Sub-pathway: pyridoxal 5'-phosphate from pyridoxine 5'-phosphate
Step 1 of 1: pyridoxal 5'-phosphate synthase (EC 1.4.3.5). Genes: pdxH (AN401_12920, A0A291HRD8)
  pyridoxine 5'-phosphate + O2 = pyridoxal 5'-phosphate + H2O2 [RHEA:15149]
  pyridoxamine 5'-phosphate + O2 + H2O = pyridoxal 5'-phosphate + H2O2 + NH4(+) [RHEA:15817]
